L-tryptophan biosynthesis in Gossypium gossypioides

Class: Amino-acid biosynthesis. Proteins placed by automatic annotation (unreviewed entries).

Sub-pathway: L-tryptophan from chorismate
Step 4 of 5: indole-3-glycerol-phosphate synthase (EC 4.1.1.48). Genes: Gogos_021180 (A0A7J9CX96), Gogos_019979 (A0A7J9CXR9)
  1-(2-carboxyphenylamino)-1-deoxy-D-ribulose 5-phosphate + H(+) = (1S,2R)-1-C-(indol-3-yl)glycerol 3-phosphate + CO2 + H2O [RHEA:23476]
Step 5 of 5: tryptophan synthase (EC 4.2.1.20). Genes: Gogos_022313 (A0A7J9D0F3)
  (1S,2R)-1-C-(indol-3-yl)glycerol 3-phosphate + L-serine = D-glyceraldehyde 3-phosphate + L-tryptophan + H2O [RHEA:10532]

Not placed at a step:
Other members. Genes: Gogos_008981 (A0A7J9CD75), Gogos_004018 (A0A7J9CP30), Gogos_002227 (A0A7J9CRC6)
